Organism: Laribacter hongkongensis HLHK9. Proteins placed by automatic annotation (unreviewed entries).

Sub-pathway: isopentenyl diphosphate from 1-deoxy-D-xylulose 5-phosphate
Step 3 of 6: 4-(cytidine 5'-diphospho)-2-C-methyl-D-erythritol kinase (EC 2.7.1.148). Genes: ispE (LHK_00313, C1DBB1)
  4-CDP-2-C-methyl-D-erythritol + ATP = 4-CDP-2-C-methyl-D-erythritol 2-phosphate + ADP + H(+) [RHEA:18437]
Step 6 of 6: 4-hydroxy-3-methylbut-2-enyl diphosphate reductase (EC 1.17.7.4). Genes: ispH (LHK_00616, C1DCX4)
  dimethylallyl diphosphate + 2 oxidized [2Fe-2S]-[ferredoxin] + H2O = (2E)-4-hydroxy-3-methylbut-2-enyl diphosphate + 2 reduced [2Fe-2S]-[ferredoxin] + 2 H(+) [RHEA:24825]
  isopentenyl diphosphate + 2 oxidized [2Fe-2S]-[ferredoxin] + H2O = (2E)-4-hydroxy-3-methylbut-2-enyl diphosphate + 2 reduced [2Fe-2S]-[ferredoxin] + 2 H(+) [RHEA:24488]

Pathway: isopentenyl diphosphate biosynthesis via DXP pathway (isoprenoid biosynthesis) in Laribacter hongkongensis HLHK9.
